L-arginine biosynthesis in Larimichthys crocea

Class: Amino-acid biosynthesis. Proteins placed by automatic annotation (unreviewed entries).

Sub-pathway: L-arginine from L-ornithine and carbamoyl phosphate
Step 2 of 3: argininosuccinate synthase (EC 6.3.4.5). Genes: D5F01_LYC16471 (A0A6G0I0Q6), D5F01_LYC16437 (A0A6G0I153)
  L-citrulline + L-aspartate + ATP = 2-(N(omega)-L-arginino)succinate + AMP + diphosphate + H(+) [RHEA:10932]
